One subsystem of phaeogem Undaria pinnatifida, a genome-scale metabolic model of Undaria pinnatifida: 3 reactions and 21 genes.

- a 2,3,4-saturated fatty acyl CoA + dioxygen => a (2E)-2-enoyl-CoA + hydrogen peroxide in the cytosol. acyl-CoA oxidase, encoded by (UNPIN0035CG0320) or (UNPIN0992CG0020) or (UNPIN0409CG0130) or (UNPIN0191CG0050).
- a (2E)-2-enoyl-CoA + H2O => a 2,3,4-saturated (3S)-3-hydroxyacyl-CoA in the cytosol. (3S)-3-hydroxyacyl-CoA hydro-lyase, encoded by (UNPIN0820CG0050) or (UNPIN0113CG0190) or (UNPIN0373CG0020) or (UNPIN0114CG0240) or (UNPIN0571CG0010 and UNPIN0031CG0080) or (UNPIN0538CG0130) or (UNPIN1040CG0070) or (UNPIN0409CG0130) or (UNPIN0571CG0010).
- a 2,3,4-saturated (3S)-3-hydroxyacyl-CoA + NAD+ => a 2,3,4-saturated 3-oxoacyl-CoA + NADH + H+ in the cytosol. (S)-3-hydroxyacyl-CoA:NAD+ oxidoreductase, encoded by (UNPIN0185CG0050) or (UNPIN0820CG0050) or (UNPIN0834CG0100) or (UNPIN0085CG0110) or (UNPIN1040CG0070) or (UNPIN1017CG0050) or (UNPIN0185CG0060) or (UNPIN0571CG0010) or (UNPIN0409CG0130) or (UNPIN0037CG0320) or (UNPIN3152CG0010 and UNPIN0050CG0210 and UNPIN2581CG0020) or (UNPIN0571CG0010 and UNPIN0031CG0080).

Genes: UNPIN0820CG0050, UNPIN0113CG0190, UNPIN0373CG0020, UNPIN0114CG0240, UNPIN0571CG0010, UNPIN0031CG0080, UNPIN0538CG0130, UNPIN1040CG0070, UNPIN0409CG0130, UNPIN0185CG0050, UNPIN0834CG0100, UNPIN0085CG0110, UNPIN1017CG0050, UNPIN0185CG0060, UNPIN0037CG0320, UNPIN3152CG0010, UNPIN0050CG0210, UNPIN2581CG0020, UNPIN0035CG0320, UNPIN0992CG0020, UNPIN0191CG0050

Subsystem: methyl ketone biosynthesis (engineered)